Multi-process regulation > calcium-dependent signalling > SnRK2-interacting calcium sensor activities > SRC1-clade calcium sensor
Brassica napus, MapMan bin assignment (PLAZA 5.0)

Identifier: 27.7.3.3
Parent bin: Multi-process regulation > calcium-dependent signalling > SnRK2-interacting calcium sensor activities

Genes assigned to this bin (2):
- A03p24750
- C03p29520
